Organism: Microbacterium enclense. Proteins placed by automatic annotation (unreviewed entries).

Member: UDP-glucose--hexose-1-phosphate uridylyltransferase (EC 2.7.7.12). Genes: SAMN05216418_3357 (A0A1G6QS47)
  alpha-D-galactose 1-phosphate + UDP-alpha-D-glucose = alpha-D-glucose 1-phosphate + UDP-alpha-D-galactose [RHEA:13989]
Member: UDP-glucose 4-epimerase (EC 5.1.3.2). Genes: SAMN05216418_2399 (A0A1G6M6Q6)
  UDP-alpha-D-glucose = UDP-alpha-D-galactose [RHEA:22168]

Pathway: galactose metabolism (carbohydrate metabolism) in Microbacterium enclense.
